A KEGG organism pathway
Organism: Nocardioides renjunii (Prokaryotes > Bacteria > Actinomycetota > Nocardioides)
The steps and any description are KEGG's general ones. This genome's genes are matched to them by orthology.
Only part of this genome's gene assignments is listed here.

Reactions
(2E)-5-Methylhexa-2,4-dienoyl-CoA => 3-Hydroxy-5-methylhex-4-enoyl-CoA. (2E)-5-Methylhexa-2,4-dienoyl-CoA + H2O <=> 3-Hydroxy-5-methylhex-4-enoyl-CoA (R08093, EC 4.2.1.17). Catalysed by 3-hydroxyacyl-CoA dehydrogenase / enoyl-CoA hydratase / 3-hydroxybutyryl-CoA epimerase: SHK17_20180.
3-Hydroxy-5-methylhex-4-enoyl-CoA => 5-Methyl-3-oxo-4-hexenoyl-CoA. 3-Hydroxy-5-methylhex-4-enoyl-CoA + NAD+ <=> 5-Methyl-3-oxo-4-hexenoyl-CoA + NADH + H+ (R08094, EC 1.1.1.35). Catalysed by 3-hydroxyacyl-CoA dehydrogenase / enoyl-CoA hydratase / 3-hydroxybutyryl-CoA epimerase: SHK17_20180.
cis-2-Methyl-5-isopropylhexa-2,5-dienoyl-CoA => 3-Hydroxy-2,6-dimethyl-5-methylene-heptanoyl-CoA. cis-2-Methyl-5-isopropylhexa-2,5-dienoyl-CoA + H2O <=> 3-Hydroxy-2,6-dimethyl-5-methylene-heptanoyl-CoA (R06411, EC 4.2.1.17). Catalysed by 3-hydroxyacyl-CoA dehydrogenase / enoyl-CoA hydratase / 3-hydroxybutyryl-CoA epimerase: SHK17_20180.
trans-2-Methyl-5-isopropylhexa-2,5-dienoyl-CoA => 3-Hydroxy-2,6-dimethyl-5-methylene-heptanoyl-CoA. trans-2-Methyl-5-isopropylhexa-2,5-dienoyl-CoA + H2O <=> 3-Hydroxy-2,6-dimethyl-5-methylene-heptanoyl-CoA (R06412, EC 4.2.1.17). Catalysed by 3-hydroxyacyl-CoA dehydrogenase / enoyl-CoA hydratase / 3-hydroxybutyryl-CoA epimerase: SHK17_20180.

Name of this pathway: Pinene, camphor and geraniol degradation - Nocardioides renjunii
KEGG pathway nrn00907
Class: Metabolism > Metabolism of terpenoids and polyketides
